Organism: Streptomyces calvus. Proteins placed by automatic annotation (unreviewed entries).

Sub-pathway: chorismate from D-erythrose 4-phosphate and phosphoenolpyruvate
Step 1 of 7: 3-deoxy-7-phosphoheptulonate synthase (EC 2.5.1.54). Genes: CD934_07155 (A0A514JMC1), CD934_24925 (A0A514JVY8)
  D-erythrose 4-phosphate + phosphoenolpyruvate + H2O = 7-phospho-2-dehydro-3-deoxy-D-arabino-heptonate + phosphate [RHEA:14717]
Step 2 of 7: 3-dehydroquinate synthase (EC 4.2.3.4). Genes: aroB (CD934_28295, A0A514JXM9)
  7-phospho-2-dehydro-3-deoxy-D-arabino-heptonate = 3-dehydroquinate + phosphate [RHEA:21968]
Step 3 of 7: 3-dehydroquinate dehydratase (EC 4.2.1.10). Genes: aroQ (CD934_25805, A0A514JWG7)
  3-dehydroquinate = 3-dehydroshikimate + H2O [RHEA:21096]
Step 4 of 7: shikimate dehydrogenase (NADP(+)) (EC 1.1.1.25). Genes: aroE (CD934_03835, A0A514JKR2)
  shikimate + NADP(+) = 3-dehydroshikimate + NADPH + H(+) [RHEA:17737]
Step 5 of 7: shikimate kinase (EC 2.7.1.71). Genes: aroK (CD934_28290, A0A514JXU3)
  shikimate + ATP = 3-phosphoshikimate + ADP + H(+) [RHEA:13121]
Step 6 of 7: 3-phosphoshikimate 1-carboxyvinyltransferase (EC 2.5.1.19). Genes: aroA (CD934_10820, A0A514JP82)
  3-phosphoshikimate + phosphoenolpyruvate = 5-O-(1-carboxyvinyl)-3-phosphoshikimate + phosphate [RHEA:21256]
Step 7 of 7: chorismate synthase (EC 4.2.3.5). Genes: aroC (CD934_28285, A0A514JZ94)
  5-O-(1-carboxyvinyl)-3-phosphoshikimate = chorismate + phosphate [RHEA:21020]

Pathway: chorismate biosynthesis (metabolic intermediate biosynthesis) in Streptomyces calvus.
